A KEGG organism pathway
Organism: Yoonia phaeophyticola (Prokaryotes > Bacteria > Alphaproteobacteria > Yoonia)
Derived from the reference map by orthology, which does not show that the pathway is active here.

Genes
* AABB29_00715: AMP-binding protein [K01897; EC 6.2.1.3]
* nudC (AABB29_17005): (GenBank) NAD(+) diphosphatase [K03426; EC 3.6.1.22]
* AABB29_06645: malonyl-CoA decarboxylase domain-containing protein [K01578; EC 4.1.1.9]
* AABB29_16675: alanine--glyoxylate aminotransferase family protein [K00830; EC 2.6.1.44, 2.6.1.45, 2.6.1.51]
* AABB29_13435: NADP-dependent isocitrate dehydrogenase [K00031; EC 1.1.1.42]
* AABB29_17500: hydroxymethylglutaryl-CoA lyase [K01640; EC 4.1.3.4]
* AABB29_02605: catalase [K03781; EC 1.11.1.6]
* AABB29_15665: superoxide dismutase [K04564; EC 1.15.1.1]

Name of this pathway: Peroxisome - Yoonia phaeophyticola
KEGG pathway yphy04146
Class: Cellular Processes > Transport and catabolism
